Riboflavin biosynthesis in Vibrio furnissii

Class: Cofactor biosynthesis. Proteins placed by automatic annotation (unreviewed entries).

Sub-pathway: 2-hydroxy-3-oxobutyl phosphate from D-ribulose 5-phosphate
Step 1 of 1: 3,4-dihydroxy-2-butanone-4-phosphate synthase (EC 4.1.99.12). Genes: ribB (AMR76_04680, A0A0Q2N563), ribB (AMR76_14805, A0A0Q2UXK3)
  D-ribulose 5-phosphate = (2S)-2-hydroxy-3-oxobutyl phosphate + formate + H(+) [RHEA:18457]

Sub-pathway: 5-amino-6-(D-ribitylamino)uracil from GTP
Step 1 of 4: GTP cyclohydrolase II (EC 3.5.4.25). Genes: ribA (AMR76_19165, A0A0Q2XT57)
  GTP + 4 H2O = 2,5-diamino-6-hydroxy-4-(5-phosphoribosylamino)-pyrimidine + formate + 2 phosphate + 3 H(+) [RHEA:23704]
Step 2 of 4: diaminohydroxyphosphoribosylaminopyrimidine deaminase (EC 3.5.4.26); 5-amino-6-(5-phosphoribosylamino)uracil reductase (EC 1.1.1.193). Genes: ribD (AMR76_14815, A0A0Q2MBP6)
  2,5-diamino-6-hydroxy-4-(5-phosphoribosylamino)-pyrimidine + H2O + H(+) = 5-amino-6-(5-phospho-D-ribosylamino)uracil + NH4(+) [RHEA:21868]
  5-amino-6-(5-phospho-D-ribitylamino)uracil + NADP(+) = 5-amino-6-(5-phospho-D-ribosylamino)uracil + NADPH + H(+) [RHEA:17845]

Sub-pathway: riboflavin from 2-hydroxy-3-oxobutyl phosphate and 5-amino-6-(D-ribitylamino)uracil
Step 1 of 2: 6,7-dimethyl-8-ribityllumazine synthase (EC 2.5.1.78). Genes: ribH (AMR76_14800, A0A0Q2MZX7)
  (2S)-2-hydroxy-3-oxobutyl phosphate + 5-amino-6-(D-ribitylamino)uracil = 6,7-dimethyl-8-(1-D-ribityl)lumazine + phosphate + 2 H2O + H(+) [RHEA:26152]
